RNA degradation - Bacillus paramycoides JYZ-SD5
KEGG pathway bpay03018
Organism: Bacillus paramycoides JYZ-SD5 (Prokaryotes > Bacteria > Bacilli > Caryophanales)
Genes are placed on KEGG's reference pathway by orthology. The organism may not use every step.
Only part of this genome's gene assignments is listed here.
Class: Genetic Information Processing > Folding, sorting and degradation

The correct processing, quality control and turnover of cellular RNA molecules are critical to many aspects in the expression of genetic information. In eukaryotes, two major pathways of mRNA decay exist and both pathways are initiated by poly(A) shortening of the mRNA. In the 5' to 3' pathway, this is followed by decapping which then permits the 5' to 3' exonucleolytic degradation of transcripts. In the 3' to 5' pathway, the exosome, a large multisubunit complex, plays a key role. The exosome exists in archaeal cells, too. In bacteria, endoribonuclease E, a key enzyme involved in RNA decay and processing, organizes a protein complex called degradosome. RNase E or R interacts with the phosphate-dependent exoribonuclease polynucleotide phosphorylase, DEAD-box helicases, and additional factors in the RNA-degrading complex.

Genes
  pfkA (AAG068_23020): 6-phosphofructokinase 1 [K00850; EC 2.7.1.11]
  rho (AAG068_26600): transcription termination factor Rho [K03628]
